EMBL GEMs Deinococcus gobiensis I 0: Methionine Metabolism
Organism: Deinococcus gobiensis I 0
19 reactions and 14 genes.
The model file names no subsystems; reactions are grouped by the subsystem or pathway that their identifiers have in BiGG, VMH, KEGG or MetaCyc, so a group may be only a fragment of its pathway.

1. Homoserine O trans acetylase, EC 2.3.1.31
   Acetyl-CoA + L-Homoserine ⇌ CoA + O Acetyl L homoserine  (cytosol)
   Genes: WP_014685710.1 or WP_043802861.1

2. O acetylhomoserine  thiol  lyase, EC 2.5.1.49
   Hydrogen sulfide + O Acetyl L homoserine → Acetate + H+ + L-Homocysteine  (cytosol)
   Genes: WP_014685044.1 or WP_043802861.1

3. Homocysteine S-methyltransferase, EC 2.1.1.10
   S-Adenosyl-L-methionine + L-Homocysteine → S-Adenosyl-L-homocysteine + H+ + L-Methionine  (cytosol)
   Genes: WP_014695436.1

4. S-adenosylhomocysteine nucleosidase, EC 3.2.2.9
   S-Adenosyl-L-homocysteine + H2O → Adenine + S-Ribosyl-L-homocysteine  (cytosol)
   Genes: WP_014685030.1

5. S-ribosylhomocysteine cleavage enzyme, EC 4.4.1.21
   S-Ribosyl-L-homocysteine → 4,5-dihydroxy-2,3-pentanedione + L-Homocysteine  (cytosol)
   Genes: WP_014686214.1

6. 4,5-dihydroxy-2,3-pentanedione cyclization (spontaneous)
   4,5-dihydroxy-2,3-pentanedione → H2O + 4-hydroxy-5-methyl-3(2H)-furanone  (cytosol)
   Genes: none (spontaneous)

7. Methionine synthase, EC 2.1.1.13
   5-Methyltetrahydrofolate + L-Homocysteine → H+ + L-Methionine + 5,6,7,8-Tetrahydrofolate  (cytosol)
   Genes: WP_050920905.1

8. Methionine adenosyltransferase, EC 2.5.1.6
   ATP + H2O + L-Methionine → S-Adenosyl-L-methionine + Phosphate + Diphosphate  (cytosol)
   Genes: WP_014684363.1

9. Cytosine 5 methyltransferase, EC 2.1.1.37
   S-Adenosyl-L-methionine + Cytosine ⇌ S-Adenosyl-L-homocysteine + H+ + 5-Methylcytosine  (cytosol)

10. Methionine g lyase, EC 4.4.1.11
   H2O + L-Methionine → 2-Oxobutanoate + Ammonium + Methanethiol  (cytosol)
   Genes: WP_014685044.1

11. Methionine oxidation (spontaneous)
   Hydrogen peroxide + L-Methionine → H2O + L-Methionine Sulfoxide  (cytosol)
   Genes: none (spontaneous)

12. L-methionine-S-oxide reductase, EC 1.8.4.14
   L-Methionine Sulfoxide + Reduced thioredoxin → H2O + L-Methionine + Oxidized thioredoxin  (cytosol)
   Genes: WP_043801094.1 or WP_085961052.1 or (WP_014684271.1 and WP_085961052.1) or (WP_014685427.1 and WP_085961052.1) or (WP_043805042.1 and WP_085961052.1)

13. Methionine oxidation 2 (spontaneous)
   Hydrogen peroxide + L-Methionine → H2O + L-methionine-R-sulfoxide  (cytosol)
   Genes: none (spontaneous)

14. L-methionine-R-sulfoxide reductase, EC 1.8.4.14
   L-methionine-R-sulfoxide + Reduced thioredoxin → H2O + L-Methionine + Oxidized thioredoxin  (cytosol)
   Genes: WP_043801094.1

15. METS, EC 2.1.1.13
   5-Methyltetrahydrofolate + L-Homocysteine → L-Methionine + 5,6,7,8-Tetrahydrofolate  (cytosol)
   Genes: WP_050920905.1

16. Homoserine O-succinyltransferase, EC 2.3.1.46
   L-Homoserine + Succinyl-CoA → CoA + O-Succinyl-L-homoserine  (cytosol)

17. O-succinylhomoserine lyase (L-cysteine), EC 2.5.1.48
   L-Cysteine + O-Succinyl-L-homoserine → L-Cystathionine + H+ + Succinate  (cytosol)
   Genes: WP_014685044.1

18. Cystathionine b-lyase, EC 4.4.1.8
   L-Cystathionine + H2O → L-Homocysteine + Ammonium + Pyruvate  (cytosol)
   Genes: WP_014685031.1 or WP_014685044.1 or WP_043802861.1

19. O-succinylhomoserine lyase (H2S), EC 2.5.1.48
   Hydrogen sulfide + O-Succinyl-L-homoserine → H+ + L-Homocysteine + Succinate  (cytosol)
   Genes: WP_043802861.1

Genes: WP_014685030.1, WP_014685044.1, WP_043802861.1, WP_014685031.1, WP_014695436.1, WP_014685710.1, WP_014684363.1, WP_050920905.1, WP_043801094.1, WP_085961052.1, WP_014684271.1, WP_014685427.1, WP_043805042.1, WP_014686214.1